Ribosome - Methanogenic archaeon ISO4-H5
KEGG pathway marc03010
Organism: Methanogenic archaeon ISO4-H5 (Prokaryotes > Archaea > Thermoplasmatota > unclassified Thermoplasmata)
Genes are placed on KEGG's reference pathway by orthology. The organism may not use every step.
Class: Genetic Information Processing > Translation

## Genes
AR505_1889: 16S ribosomal RNA [K01977]
AR505_1891: 16S ribosomal RNA [K01977]
AR505_1888: 23S ribosomal RNA [K01980]
AR505_1890: 23S ribosomal RNA [K01980]
AR505_1885: 5S ribosomal RNA [K01985]
AR505_1886: 5S ribosomal RNA [K01985]
AR505_1887: 5S ribosomal RNA [K01985]
AR505_0277: ribosomal protein S3Ae Rps3ae [K02984]
AR505_0231: ribosomal protein S4e Rps4e [K02987]
AR505_1753: ribosomal protein S6e Rps6e [K02991]
AR505_1472: ribosomal protein S8e Rps8e [K02995]
AR505_0077: ribosomal protein S17e Rps17e [K02962]
AR505_0776: ribosomal protein S19e Rps19e [K02966]
AR505_1371: ribosomal protein S24e Rps24e [K02974]
AR505_1515: ribosomal protein S27e Rps27e [K02978]
AR505_1370: ribosomal protein S27e Rps27e [K02977]
AR505_1758: ribosomal protein S28e Rps28e [K02979]
AR505_1671: ribosomal protein S2P Rps2p [K02967]
AR505_0224: ribosomal protein S3P Rps3p [K02982]
AR505_1441: ribosomal protein S4P Rps4p [K02986]
AR505_0238: ribosomal protein S5P Rps5p [K02988]
AR505_1456: ribosomal protein S7P Rps7p [K02992]
AR505_0233: ribosomal protein S8P Rps8p [K02994]
AR505_0181: ribosomal protein S9P Rps9p [K02996]
AR505_1453: ribosomal protein S10P Rps10p [K02946]
AR505_1440: ribosomal protein S11P Rps11p [K02948]
AR505_1457: ribosomal protein S12P Rps12p [K02950]
AR505_1442: ribosomal protein S13P Rps13p [K02952]
AR505_0118: ribosomal protein S15P Rps15p [K02956]
AR505_0228: ribosomal protein S17P Rps17p [K02961]
AR505_0222: ribosomal protein S19P Rps19p [K02965]
AR505_0219: ribosomal protein L4P Rpl4p [K02930]
AR505_1759: ribosomal protein L7Ae Rpl7ae [K02936]
AR505_1421: ribosomal protein L10e Rpl10e [K02866]
AR505_0129: ribosomal protein L15e Rpl15e [K02877]
AR505_0179: ribosomal protein L18e Rpl18e [K02883]
AR505_0008: ribosomal protein LX [K02944]
AR505_0236: ribosomal protein L19e Rpl19e [K02885]
AR505_0135: ribosomal protein L21e Rpl21e [K02889]
AR505_1757: ribosomal protein L24e Rpl24e [K02896]
AR505_0057: ribosomal protein L30e Rpl30e [K02908]
AR505_0779: ribosomal protein L31e Rpl31e [K02910]
AR505_0235: ribosomal protein L32e Rpl32e [K02912]
AR505_0283: ribosomal protein L37e Rpl37e [K02922]
AR505_1487: ribosomal protein L37Ae Rpl37ae [K02921]
AR505_0778: ribosomal protein L39e Rpl39e [K02924]
AR505_0468: ribosomal protein L40e Rpl40e [K02927]
AR505_1514: ribosomal protein L44e Rpl44e [K02929]
AR505_1796: ribosomal protein L1P Rpl1p [K02863]
AR505_0221: ribosomal protein L2P Rpl2p [K02886]
AR505_0218: ribosomal protein L3P Rpl3p [K02906]
AR505_0232: ribosomal protein L5P Rpl5p [K02931]
AR505_0234: ribosomal protein L6P Rpl6p [K02933]
AR505_1795: acidic ribosomal protein P0 RplPO [K02864]
AR505_1797: ribosomal protein L11P Rpl11p [K02867]
AR505_1794: ribosomal protein L12P Rpl12p [K02869]
AR505_0180: ribosomal protein L13P Rpl13p [K02871]
AR505_0229: ribosomal protein L14e Rpl14e [K02874]
AR505_0240: ribosomal protein L15P Rpl15p [K02876]
AR505_0237: ribosomal protein L18P Rpl18p [K02881]
AR505_0223: ribosomal protein L22P Rpl22p [K02890]
AR505_0220: ribosomal protein L23P Rpl23p [K02892]
AR505_0230: ribosomal protein L24P Rpl24p [K02895]
AR505_0225: ribosomal protein L29P Rpl29p [K02904]
AR505_0239: ribosomal protein L30P Rpl30p [K02907]
